Folate biosynthesis in unclassified Oscillospiraceae (metagenomic species pangenome msp_0932)
Subsystem of Gut microbiome atlas model msp_0932, a genome-scale metabolic model of unclassified Oscillospiraceae (metagenomic species pangenome msp_0932). It holds 8 reactions.
The model file names no subsystems; reactions are grouped by the subsystem or pathway that their identifiers have in BiGG, VMH, KEGG or MetaCyc, so a group may be only a fragment of its pathway.

reaction | equation | compartment | EC | gene rule | PMID
rxn00302: GTP 7,8-8,9-dihydrolase | H2O + GTP => Formamidopyrimidine nucleoside triphosphate | cytosol | 3.5.4.16 | - | -
rxn03419: Formamidopyrimidine nucleoside triphosphate 7,8-8,9-dihydrolase | H2O + Formamidopyrimidine nucleoside triphosphate <=> Formate + H+ + 2,5-Diaminopyrimidine nucleoside triphosphate | cytosol | 3.5.4.16 | - | -
rxn03421: GTP 7,8-8,9-dihydrolase | 2,5-Diaminopyrimidine nucleoside triphosphate <=> 2,5-Diamino-6-(5'-triphosphoryl-3',4'-trihydroxy-2'-oxopentyl)- amino-4-oxopyrimidine | cytosol | 3.5.4.16, 6.-.-.- | - | -
rxn03174: 2-Amino-4-hydroxy-6-(erythro-1,2,3-trihydroxypropyl) | 2,5-Diamino-6-(5'-triphosphoryl-3',4'-trihydroxy-2'-oxopentyl)- amino-4-oxopyrimidine => H2O + 7,8-Dihydroneopterin 3'-triphosphate | cytosol | 3.5.4.16 | - | -
rxn03167: 2-Amino-4-hydroxy-6-(erythro-1,2,3-trihydroxypropyl) | 3 H2O + 7,8-Dihydroneopterin 3'-triphosphate => 3 Phosphate + 3 H+ + Dihydroneopterin | cytosol | 3.1.3.1 | - | -
rxn02504: 2-Amino-4-hydroxy-6-(D-erythro-1,2,3-trihydroxypropyl)-7,8- | Dihydroneopterin <=> Glycolaldehyde + 6-hydroxymethyl dihydropterin | cytosol | 4.1.2.25 | - | -
rxn00689: Tetrahydrofolate:L-glutamate gamma-ligase (ADP-forming) | ATP + L-Glutamate + Tetrahydrofolate => ADP + Phosphate + H+ + THF-L-glutamate | cytosol | 6.3.2.17 | - | -
rxn01603: 7,8-dihydropteroate:L-glutamate ligase (ADP-forming) | ATP + L-Glutamate + Dihydropteroate => ADP + Phosphate + H+ + Dihydrofolate | cytosol | 6.3.2.12, 6.3.2.17 | - | -